Organism: Ectopseudomonas toyotomiensis. Proteins placed by automatic annotation (unreviewed entries).

Sub-pathway: (S)-malate from isocitrate
Step 2 of 2: malate synthase (EC 2.3.3.9). Genes: glcB (SAMN05216177_10578, A0A1I5TA68), glcB (SAMN05216177_109121, A0A1I5WSQ7)
  glyoxylate + acetyl-CoA + H2O = (S)-malate + CoA + H(+) [RHEA:18181]

Pathway: glyoxylate cycle (carbohydrate metabolism) in Ectopseudomonas toyotomiensis.
